DNA replication in Pedobacter heparinus DSM 2366

Class: Genetic information processing. Proteins placed by automatic annotation (unreviewed entries).

Member: ribonucleoside-diphosphate reductase (EC 1.17.4.1). Genes: Phep_0690 (C6Y1D6), Phep_0691 (C6Y1D7)
  a 2'-deoxyribonucleoside 5'-diphosphate + [thioredoxin]-disulfide + H2O = a ribonucleoside 5'-diphosphate + [thioredoxin]-dithiol [RHEA:23252]
